AGORA2 Helicobacter bilis WiWa: Thiamine metabolism
Organism: Helicobacter bilis WiWa
9 reactions and 11 genes.
Reactions are grouped by the subsystem they have in other AGORA2 strains.

1. 4-amino-5-hydroxymethyl-2-methylpyrimidine synthetase (AHMMPS)
   5-amino-1-(5-phospho-D-ribosyl)imidazole + H2O => 4-Amino-5-hydroxymethyl-2-methylpyrimidine + glycolaldehyde + 0.5 O2 + phosphate  (cytoplasm)
   Genes: C826_RS08030
   MetaNetX MNXR80464

2. 4-amino-2-methyl-5-phosphomethylpyrimidine synthetase (AMPMS2)
   5-amino-1-(5-phospho-D-ribosyl)imidazole + H2O + NAD+ => 4-Amino-2-methyl-5-phosphomethylpyrimidine + 2 Formate + 3 H+ + NADH  (cytoplasm)
   MetaNetX MNXR68362

3. 4-amino-2-methyl-5-phosphomethylpyrimidine synthetase (AMPMS3)
   5-amino-1-(5-phospho-D-ribosyl)imidazole + S-Adenosyl-L-methionine => 4-Amino-2-methyl-5-phosphomethylpyrimidine + carbon monoxide + 5-Deoxyadenosine + Formate + 2 H+ + L-methionine  (cytoplasm)
   Genes: 1235804.3.1581_16.peg

4. Thiazole synthase (DXYTST)
   1-deoxy-D-xylulose 5-phosphate + Iminoglycine + Thiocarboxy-[ThiS protein] <=> 2-[(2R,5Z)-2-Carboxy-4-methylthiazol-5(2H)-ylidene]ethyl phosphate + 2 H2O + H+ + [ThiS protein]  (cytoplasm)
   Genes: 1235804.3.1101.peg

5. thiazole phosphate synthesis (THZPSN)
   ATP + L-cysteine + 1-deoxy-D-xylulose 5-phosphate + L-tyrosine => 4-Hydroxy-benzyl alcohol + 4-Methyl-5-(2-phosphoethyl)-thiazole + L-alanine + AMP + CO2 + H2O + H+ + Diphosphate  (cytoplasm)
   Genes: unknown gene and C826_RS05890 and C826_RS00910 and unknown gene and C826_RS06980 and unknown gene
   MetaNetX MNXR69971

6. thiamine-phosphate diphosphorylase (TMPPP), EC 2.5.1.3
   2-Methyl-4-amino-5-hydroxymethylpyrimidine diphosphate + 4-Methyl-5-(2-phosphoethyl)-thiazole + H+ => Diphosphate + Thiamin monophosphate  (cytoplasm)
   Genes: C826_RS06370
   MetaNetX MNXR55960

7. thiamine-phosphate kinase (TMPK), EC 2.7.4.16
   ATP + Thiamin monophosphate => ADP + Thiamine diphosphate  (cytoplasm)
   Genes: C826_RS02810 or M1L96_RS06270

8. Thiamine-phosphate diphosphorylase (TMPPP_1)
   2-Methyl-4-amino-5-hydroxymethylpyrimidine diphosphate + 4-Methyl-5-[2-(phosphonooxy)ethyl]-1,3-thiazole-2-carboxylate + 2 H+ <=> CO2 + Diphosphate + Thiamin monophosphate  (cytoplasm)
   Genes: 1235804.3.1209_5.peg or 1235804.3.93_5.peg

9. thiamine kinase (TMK), EC 2.7.1.89
   ATP + Thiamin => ADP + H+ + Thiamin monophosphate  (cytoplasm)